GDP-alpha-D-mannose biosynthesis in Mucor ambiguus

Class: Nucleotide-sugar biosynthesis. Proteins placed by automatic annotation (unreviewed entries).

Sub-pathway: alpha-D-mannose 1-phosphate from D-fructose 6-phosphate
Step 1 of 2: mannose-6-phosphate isomerase (EC 5.3.1.8). Genes: MAM1_0141d06404 (A0A0C9MHW2)
  D-mannose 6-phosphate = D-fructose 6-phosphate [RHEA:12356]
Step 2 of 2: phosphomannomutase (EC 5.4.2.8). Genes: MAM1_0017c01590 (A0A0C9M660)
  alpha-D-mannose 1-phosphate = D-mannose 6-phosphate [RHEA:11140]

Sub-pathway: GDP-alpha-D-mannose from alpha-D-mannose 1-phosphate (GTP route)
Step 1 of 1: mannose-1-phosphate guanylyltransferase (EC 2.7.7.13). Genes: MAM1_0162c06971 (A0A0C9MJ77), MAM1_0223d08309 (A0A0C9N2J4)
  alpha-D-mannose 1-phosphate + GTP + H(+) = GDP-alpha-D-mannose + diphosphate [RHEA:15229]
